MapMan bin: Chromatin organisation > post-translational histone modification > histone lysine methylation > class-IV histone methyltransferase (ATXR)
Species: Miscanthus sinensis
Database: MapMan bin assignment (PLAZA 5.0)
Identifier: 12.3.3.5
Parent bin: Chromatin organisation > post-translational histone modification > histone lysine methylation

Genes assigned to this bin (7):
MisinT162000, Misin10G173400, Misin08G288400, Misin05G383000, Misin10G173600, Misin10G173500, Misin06G388700
